A KEGG organism pathway
Organism: Corynebacterium urogenitale (Prokaryotes > Bacteria > Actinomycetota > Corynebacterium)
Derived from the reference map by orthology, which does not show that the pathway is active here.

Reaction sequence 1
1) Acetyl-CoA <=> Acetyl phosphate. Acetyl-CoA + Orthophosphate <=> CoA + Acetyl phosphate (R00230, EC 2.3.1.8). Catalysed by phosphate acetyltransferase: pta (CUROG_01565).
2) Acetyl phosphate <=> Acetate. ATP + Acetate <=> ADP + Acetyl phosphate (R00315, EC 2.7.2.1). Catalysed by acetate kinase: ackA (CUROG_01570).

Further reactions
2-Oxoglutarate + Taurine => L-Glutamate + Sulfoacetaldehyde. Taurine + 2-Oxoglutarate <=> Sulfoacetaldehyde + L-Glutamate (R01684, EC 2.6.1.55). Catalysed by taurine---2-oxoglutarate transaminase: tpa (CUROG_03210).
Taurine => 5-L-Glutamyl-taurine. (5-L-Glutamyl)-peptide + Taurine <=> Peptide + 5-L-Glutamyl-taurine (R01687, EC 2.3.2.2). Catalysed by gamma-glutamyltranspeptidase / glutathione hydrolase: ggt (CUROG_09870).

Name of this pathway: Taurine and hypotaurine metabolism - Corynebacterium urogenitale
KEGG pathway cuo00430
Class: Metabolism > Metabolism of other amino acids

Modules complete in this genome
Phosphate acetyltransferase-acetate kinase pathway, acetyl-CoA => acetate (M00579)
